allantoin degradation to ureidoglycolate II (ammonia producing)

Organism: Brachypodium distachyon
Source: BrachyCyc Gramene table (computationally predicted pathway/genome database)

Reactions in order:
1. (S)-(+)-allantoin [out] + H+ [out] => (S)-(+)-allantoin [in] + H+ [in] (TRANS-RXN0-444; location: inner membrane (sensu Gram-negative Bacteria))
   no enzyme is linked to this step in the database
2. (S)-(+)-allantoin + H2O => H+ + allantoate (EC 3.5.2.5; ALLANTOINASE-RXN)
   enzyme: allantoinase activity, encoded by BRADI5G26410
3. 2 H+ + allantoate + H2O => (S)-ureidoglycine + ammonium + CO2 (EC 3.5.3.9; ALLANTOATE-DEIMINASE-RXN)
   enzyme: hydrolase activity, acting on carbon-nitrogen (but not peptide) bonds, in linear amidines, encoded by BRADI1G31890
4. (S)-ureidoglycine + H2O => (S)-ureidoglycolate + ammonium (EC 3.5.3.26; URUR-RXN)
   no enzyme is linked to this step in the database

Genes (2): BRADI5G26410, BRADI1G31890

Identifier: PWY-5698
Pathway class: Allantoin Degradation
Part of: allantoin degradation IV (anaerobic)
Evidence in the reference record: experimental

Summary (from the reference record of this pathway):
Many organisms that degrade (S)-(+)-allantoin do so with the concomitant production of ammonia. There are two steps in which ammonia can form during allantoin degradation, and the first of them is the conversion of allantoate to (S)-ureidoglycolate by the enzyme allantoate amidohydrolase, which occurs via the intermediate a (-)-ureidoglycine. Other organisms can perform this conversion in a single step with production of urea (see allantoin degradation to ureidoglycolate I (urea producing)).
